Fatty acid biosynthesis in Christensenella intestinihominis
Subsystem of 1851429.3 (emmamglass/ProbioticsAndWomensHealth), a genome-scale metabolic model of Christensenella intestinihominis. It holds 35 reactions and 26 genes.
The model file names no subsystems; reactions are grouped by the subsystem or pathway that their identifiers have in BiGG, VMH, KEGG or MetaCyc, so a group may be only a fragment of its pathway.
The model names genes by KEGG entries, such as cmiu:B1H56_00415. These are probably homologs, not this organism's own genes.

1. ACCOACr, EC 6.4.1.2
   Acetyl-CoA + ATP + H2CO3 => Malonyl-CoA + ADP + Phosphate + H+  (cytosol)
   Genes: cmiu:B1H56_00415 or nge:Natgr_0598 or cmiu:B1H56_00405 or cmiu:B1H56_00420 or cmiu:B1H56_00425

2. FabD, EC 2.3.1.39, 2.3.1.85, 2.3.1.86
   H+ + Malonyl-CoA + ACP <=> CoA + Malonyl-acyl-carrierprotein-  (cytosol)
   Genes: cmiu:B1H56_00390

3. 3-oxo-hexanoyl-[acyl-carrier protein] synthase, EC 2.3.1.179, 2.3.1.180, 2.3.1.41
   Malonyl-acyl-carrierprotein- + Butyryl-ACP <=> CO2 + 3-Oxohexanoyl-[acp] + ACP  (cytosol)
   Genes: cmiu:B1H56_00400

4. 3-Hydroxyhexanoyl-[Acyl-Carrier Protein] Reductase, EC 1.1.1.100, 2.3.1.85, 2.3.1.86
   D-3-Hydroxyhexanoyl-[acp] + NADP <=> 3-Oxohexanoyl-[acp] + NADPH  (cytosol)
   Genes: cmiu:B1H56_01830 or cmiu:B1H56_00465 or blr:BRLA_33p000190 or cmiu:B1H56_00395 or spoa:EQM13_17665 or cmiu:B1H56_10015 or cbol:CGC65_09745 or cyj:Cyan7822_0010 or cmiu:B1H56_07720 or dwd:DSCW_59070

5. Fatty-Acyl-Acp Hydrolase (N-C8:0), EC 3.1.2.-, 3.1.2.14
   H2O + Octanoyl-ACP <=> octanoate + H+ + ACP  (cytosol)
   Genes: cmiu:B1H56_02550

6. Fatty-Acyl-Acp Hydrolase (N-C10:0), EC 3.1.2.-, 3.1.2.14
   H2O + Decanoyl-ACP <=> Decanoate + H+ + ACP  (cytosol)
   Genes: cmiu:B1H56_02550

7. 3.1.2.21-RXN, EC 3.1.2.14
   H2O + Dodecanoyl-ACP <=> ddca + H+ + ACP  (cytosol)
   Genes: cmiu:B1H56_02550

8. 3-oxoacyl-[acyl-carrier-protein] synthase, EC 2.3.1.179, 2.3.1.180, 2.3.1.41
   Myristoyl-ACP + Malonyl-acyl-carrierprotein- <=> CO2 + 3-oxohexadecanoyl-acp + ACP  (cytosol)
   Genes: cmiu:B1H56_00400

9. (3R)-3-Hydroxypalmitoyl-[acyl-carrier-protein]:NADP+ oxidoreductase, EC 1.1.1.100, 2.3.1.85, 2.3.1.86
   R-3-hydroxypalmitoyl-acyl-carrierprotein- + NADP + 2 H+ <=> 3-oxohexadecanoyl-acp + NADPH  (cytosol)
   Genes: cmiu:B1H56_01830 or cmiu:B1H56_00465 or blr:BRLA_33p000190 or cmiu:B1H56_00395 or spoa:EQM13_17665 or cmiu:B1H56_10015 or cbol:CGC65_09745 or cyj:Cyan7822_0010 or cmiu:B1H56_07720 or dwd:DSCW_59070

10. 3-oxo-decanoyl-[acyl-carrier protein] synthase, EC 2.3.1.179, 2.3.1.180, 2.3.1.41
   Octanoyl-ACP + Malonyl-acyl-carrierprotein- <=> CO2 + 3-oxodecanoyl-acp + ACP  (cytosol)
   Genes: cmiu:B1H56_00400

11. (3R)-3-Hydroxydecanoyl-[acyl-carrier-protein]:NADP+ oxidoreductase, EC 1.1.1.100, 2.3.1.85, 2.3.1.86
   (R)-3-Hydroxydecanoyl-[acyl-carrier protein] + NADP <=> 3-oxodecanoyl-acp + NADPH + H+  (cytosol)
   Genes: cmiu:B1H56_01830 or cmiu:B1H56_00465 or blr:BRLA_33p000190 or cmiu:B1H56_00395 or spoa:EQM13_17665 or cmiu:B1H56_10015 or cbol:CGC65_09745 or cyj:Cyan7822_0010 or cmiu:B1H56_07720 or dwd:DSCW_59070

12. Beta-Ketoacyl-Acp Synthetase, EC 2.3.1.179, 2.3.1.180, 2.3.1.41
   Dodecanoyl-ACP + Malonyl-acyl-carrierprotein- <=> CO2 + 3-oxotetradecanoyl-acp + ACP  (cytosol)
   Genes: cmiu:B1H56_00400

13. 3-Oxo-Meristoyl-[Acyl-Carrier Protein] Reductase, EC 1.1.1.100, 2.3.1.85, 2.3.1.86
   HMA + NADP <=> 3-oxotetradecanoyl-acp + NADPH  (cytosol)
   Genes: cmiu:B1H56_01830 or cmiu:B1H56_00465 or blr:BRLA_33p000190 or cmiu:B1H56_00395 or spoa:EQM13_17665 or cmiu:B1H56_10015 or cbol:CGC65_09745 or cyj:Cyan7822_0010 or cmiu:B1H56_07720 or dwd:DSCW_59070

14. 3-oxo-octanoyl-[acyl-carrier protein] synthase, EC 2.3.1.179, 2.3.1.180, 2.3.1.41
   H+ + Hexanoyl-ACP + Malonyl-acyl-carrierprotein- <=> CO2 + 3-oxooctanoyl-acp + ACP  (cytosol)
   Genes: cmiu:B1H56_00400

15. (3R)-3-Hydroxyoctanoyl-[acyl-carrier-protein]:NADP+ oxidoreductase, EC 1.1.1.100, 2.3.1.85, 2.3.1.86
   (R)-3-Hydroxyoctanoyl-[acyl-carrier protein] + NADP <=> 3-oxooctanoyl-acp + NADPH + H+  (cytosol)
   Genes: cmiu:B1H56_01830 or cmiu:B1H56_00465 or blr:BRLA_33p000190 or cmiu:B1H56_00395 or spoa:EQM13_17665 or cmiu:B1H56_10015 or cbol:CGC65_09745 or cyj:Cyan7822_0010 or cmiu:B1H56_07720 or dwd:DSCW_59070

16. Acetoacetyl-[Acyl-Carrier Protein] Synthase, EC 2.3.1.179, 2.3.1.180, 2.3.1.41
   Acetyl-ACP + Malonyl-acyl-carrierprotein- <=> CO2 + Acetoacetyl-ACP + ACP  (cytosol)
   Genes: cmiu:B1H56_00400

17. (3R)-3-Hydroxybutanoyl-[acyl-carrier protein]:NADP+ oxidoreductase, EC 1.1.1.100, 2.3.1.85, 2.3.1.86
   (R)-3-Hydroxybutanoyl-[acyl-carrier protein] + NADP <=> Acetoacetyl-ACP + NADPH  (cytosol)
   Genes: cmiu:B1H56_01830 or cmiu:B1H56_00465 or blr:BRLA_33p000190 or cmiu:B1H56_00395 or spoa:EQM13_17665 or cmiu:B1H56_10015 or cbol:CGC65_09745 or cyj:Cyan7822_0010 or cmiu:B1H56_07720 or dwd:DSCW_59070

18. 3-oxo-dodecanoyl-[acyl-carrier protein] synthase, EC 2.3.1.179, 2.3.1.180, 2.3.1.41
   Decanoyl-ACP + Malonyl-acyl-carrierprotein- <=> CO2 + 3-oxododecanoyl-acp + ACP  (cytosol)
   Genes: cmiu:B1H56_00400

19. 3-Oxo-Dodecanoyl-[Acyl-Carrier Protein] Reductase, EC 1.1.1.100, 2.3.1.85, 2.3.1.86
   D-3-Hydroxydodecanoyl-[acp] + NADP <=> 3-oxododecanoyl-acp + NADPH  (cytosol)
   Genes: cmiu:B1H56_01830 or cmiu:B1H56_00465 or blr:BRLA_33p000190 or cmiu:B1H56_00395 or spoa:EQM13_17665 or cmiu:B1H56_10015 or cbol:CGC65_09745 or cyj:Cyan7822_0010 or cmiu:B1H56_07720 or dwd:DSCW_59070

20. 3-Oxoacyl-[Acyl-Carrier-Protein] Synthase Homolog, EC 2.3.1.-, 2.3.1.179, 2.3.1.41
   H+ + hexadecanoyl-acp + Malonyl-acyl-carrierprotein- <=> 3-Oxostearoyl-[acp] + CO2 + ACP  (cytosol)
   Genes: cmiu:B1H56_00400

21. Acyl-Coenzyme A Ligase, EC 6.2.1.3
   Palmitate + ATP + CoA => Palmitoyl-CoA + PPi + AMP + H+  (cytosol)
   Genes: cmiu:B1H56_07510 or cdy:F3K33_18190 or cmiu:B1H56_11850 or cmiu:B1H56_07375 or bli:BL01325 or ipo:Ilyop_2170

22. 2enoyl-acp reductase (c4:0), EC 1.3.1.9, 2.3.1.86
   Butyryl-ACP + NAD <=> But-2-enoyl-[acyl-carrier protein] + NADH + 2 H+  (cytosol)
   Genes: cmiu:B1H56_11615

23. Crotonoyl-[Acyl-Carrier-Protein] Hydratase, EC 4.2.1.58
   (R)-3-Hydroxybutanoyl-[acyl-carrier protein] <=> H2O + But-2-enoyl-[acyl-carrier protein]  (cytosol)
   Genes: cmiu:B1H56_00410

24. C-acyltransferase(decarboxylating, oxoacyl- and enoyl-reducing), EC 1.3.1.9, 2.3.1.86
   Myristoyl-ACP + NAD <=> (2E)-Tetradecenoyl-[acp] + NADH + 2 H+  (cytosol)
   Genes: cmiu:B1H56_11615

25. Fatty-Acid Synthase, EC 2.3.1.85, 2.3.1.86, 4.2.1.59
   HMA <=> H2O + (2E)-Tetradecenoyl-[acp]  (cytosol)
   Genes: cmiu:B1H56_00410

26. Trans Dodec-2-Enoyl-[Acp] Reductase, EC 1.3.1.9, 2.3.1.86
   Dodecanoyl-ACP + NAD <=> (2E)-Dodecenoyl-[acp] + NADH + 2 H+  (cytosol)
   Genes: cmiu:B1H56_11615

27. Fatty-Acid Synthase, EC 2.3.1.85, 2.3.1.86, 4.2.1.58
   D-3-Hydroxydodecanoyl-[acp] <=> H2O + (2E)-Dodecenoyl-[acp]  (cytosol)
   Genes: cmiu:B1H56_00410

28. 2enoyl-acp reductase (c16:0), EC 1.3.1.9, 2.3.1.86
   hexadecanoyl-acp + NAD <=> (2E)-Hexadecenoyl-[acp] + NADH + H+  (cytosol)
   Genes: cmiu:B1H56_11615

29. Fatty-Acid Synthase, EC 2.3.1.85, 2.3.1.86, 4.2.1.61
   2 H+ + R-3-hydroxypalmitoyl-acyl-carrierprotein- <=> H2O + (2E)-Hexadecenoyl-[acp]  (cytosol)
   Genes: cmiu:B1H56_00410

30. Trans Oct-2-Enoyl-[Acp] Reductase, EC 1.3.1.9, 2.3.1.86
   Octanoyl-ACP + NAD <=> (2E)-Octenoyl-[acp] + NADH + H+  (cytosol)
   Genes: cmiu:B1H56_11615

31. Fatty-Acid Synthase, EC 2.3.1.85, 2.3.1.86, 4.2.1.58
   (R)-3-Hydroxyoctanoyl-[acyl-carrier protein] <=> H2O + (2E)-Octenoyl-[acp]  (cytosol)
   Genes: cmiu:B1H56_00410

32. 2enoyl-acp reductase (c10:0), EC 1.3.1.9, 2.3.1.86
   Decanoyl-ACP + NAD <=> (2E)-Decenoyl-[acp] + NADH + 2 H+  (cytosol)
   Genes: cmiu:B1H56_11615

33. Fatty-Acid Synthase, EC 2.3.1.85, 2.3.1.86, 4.2.1.58
   (R)-3-Hydroxydecanoyl-[acyl-carrier protein] <=> H2O + H+ + (2E)-Decenoyl-[acp]  (cytosol)
   Genes: cmiu:B1H56_00410

34. Trans Hex-2-Enoyl-[Acp]-Reductase, EC 1.3.1.9, 2.3.1.86
   Hexanoyl-ACP + NAD <=> (2E)-Hexenoyl-[acp] + NADH + H+  (cytosol)
   Genes: cmiu:B1H56_11615

35. Fatty-Acid Synthase, EC 2.3.1.85, 2.3.1.86, 4.2.1.58
   D-3-Hydroxyhexanoyl-[acp] <=> H2O + (2E)-Hexenoyl-[acp]  (cytosol)
   Genes: cmiu:B1H56_00410